Cyanoamino acid metabolism - Glycocaulis alkaliphilus
KEGG pathway gak00460
Organism: Glycocaulis alkaliphilus (Prokaryotes > Bacteria > Alphaproteobacteria > Glycocaulis)
Derived from the reference map by orthology, which does not show that the pathway is active here.
Only part of this genome's gene assignments is listed here.
Class: Metabolism > Metabolism of other amino acids

[Reactions]
- L-Asparagine => L-Aspartate. L-Asparagine + H2O <=> L-Aspartate + Ammonia (R00485, EC 3.5.1.1). Catalysed by L-asparaginase / beta-aspartyl-peptidase: X907_2514, X907_2717.
- 3-Cyano-L-alanine => gamma-Glutamyl-beta-cyanoalanine. 3-Cyano-L-alanine + L-Glutamate <=> gamma-Glutamyl-beta-cyanoalanine + H2O (R03970, EC 2.3.2.2). Catalysed by gamma-glutamyltranspeptidase / glutathione hydrolase: X907_1207, X907_2464.
- 3-Aminopropiononitrile => gamma-Glutamyl-beta-aminopropiononitrile. 3-Aminopropiononitrile + L-Glutamate <=> gamma-Glutamyl-beta-aminopropiononitrile + H2O (R03971, EC 2.3.2.2). Catalysed by gamma-glutamyltranspeptidase / glutathione hydrolase: X907_1207, X907_2464.
- Glycine <=> L-Serine. 5,10-Methylenetetrahydrofolate + Glycine + H2O <=> Tetrahydrofolate + L-Serine (R00945, EC 2.1.2.1). Catalysed by glycine hydroxymethyltransferase: X907_1668.
